Path2Models BMID000000141095: Biotin metabolism
Organism: Trypanosoma cruzi (strain CL Brener)
7 reactions and 11 genes.
The model assigns no subsystems; reactions are grouped by the KEGG pathway of their KEGG reaction, so a group may be only a fragment of its pathway. Arrows are two-way because the pipeline did not curate directions.

1. Biotinyl-5'-AMP:apo-[carboxylase] ligase (AMP-forming), EC 6.3.4.10, 6.3.4.11, 6.3.4.15, 6.3.4.9
   H(+) + AMP + Holo-[carboxylase] <-> biotinyl-5'-AMP + Apo-[carboxylase]  (intracellular)
   Genes: 509749_10 or 510719_60
   KEGG R05145

2. biotin:CoA ligase (AMP-forming), EC 6.2.1.11, 6.3.4.10, 6.3.4.11, 6.3.4.15, 6.3.4.9
   H(+) + ATP + biotin <-> diphosphate(3-) + biotinyl-5'-AMP  (intracellular)
   Genes: 509749_10 or 510719_60
   KEGG R01074

3. R04869, EC 3.4.-.-
   2 H2O + Holo-[carboxylase] <-> Biocytin + 2 a peptide  (intracellular)
   Genes: 503671_10 or 507657_10 or 507657_20 or 507689_30 or 507689_50 or 508153_60 or 510837_20
   KEGG R04869

4. 3-hydroxyglutaryl-[acp]-methyl-ester:NADP+ oxidoreductase, EC 1.1.1.100
   H(+) + NADPH + 3-Ketoglutaryl-[acp] methyl ester <-> NADP(+) + 3-Hydroxyglutaryl-[acp] methyl ester  (intracellular)
   Genes: 511627_150
   KEGG R10116

5. 3-hydroxypimeloyl-[acp]-methyl-ester:NADP+ oxidoreductase, EC 1.1.1.100
   H(+) + NADPH + 3-Ketopimeloyl-[acp] methyl ester <-> NADP(+) + 3-Hydroxypimeloyl-[acp] methyl ester  (intracellular)
   Genes: 511627_150
   KEGG R10120

6. glutaryl-[acp]-methyl-ester:malonyl-[acyl-carrier protein] C-acyltransferase (decarboxylating), EC 2.3.1.179, 2.3.1.41
   CO(2) + holo-[acyl-carrier protein] + 3-Ketopimeloyl-[acp] methyl ester <-> carboxyacetyl-[acyl-carrier protein] + Glutaryl-[acp] methyl ester  (intracellular)
   Genes: 504157_20
   KEGG R10119

7. malonyl-[acyl-carrier protein]-methyl-ester:malonyl-[acyl-carrier protein] C-acyltransferase, EC 2.3.1.179, 2.3.1.41
   CO(2) + holo-[acyl-carrier protein] + 3-Ketoglutaryl-[acp] methyl ester <-> carboxyacetyl-[acyl-carrier protein] + Malonyl-[acp] methyl ester  (intracellular)
   Genes: 504157_20
   KEGG R10115